# Slx9
Organism: Mus musculus (translated from human by orthology)
Identifier: P58468
Protein name: Ribosome biogenesis protein SLX9 homolog

Regulation collected from pathway and interaction resources:
1. Signalling regulators without a cited paper, each acts on Slx9: Mapk1 [iPTMnet]
2. Ar (Androgen receptor) regulates transcription of Slx9 [HTRIdb; PMID 20610535]
3. E2f4 (Transcription factor E2F4) regulates transcription of Slx9 [HTRIdb; PMID 17531812]
4. Myc (Myc proto-oncogene protein) regulates transcription of Slx9 [HTRIdb; PMID 18414489]
5. Phosphorylation at Ser38 by Mapk1 [PhosphoSite]